Transport, extracellular in Rhodospirillum centenum SW SW ATCC 51521
Subsystem of EMBL GEMs Rhodospirillum centenum SW SW ATCC 51521, a genome-scale metabolic model of Rhodospirillum centenum SW SW ATCC 51521. It holds 23 reactions and 15 genes.
The model file names no subsystems; reactions are grouped by the subsystem or pathway that their identifiers have in BiGG, VMH, KEGG or MetaCyc, so a group may be only a fragment of its pathway.

1. 4 aminobutyrate reversible transport in via proton symport (ABUTt2r)
   4-Aminobutanoate [extracellular space] + H+ [extracellular space] <=> 4-Aminobutanoate [cytosol] + H+ [cytosol]

2. Acetoacetate transport via proton symport (ACACt2)
   Acetoacetate [extracellular space] + H+ [extracellular space] <=> Acetoacetate [cytosol] + H+ [cytosol]
   Genes: WP_012568836.1

3. Acetaldehyde reversible transport (ACALDt)
   Acetaldehyde [extracellular space] <=> Acetaldehyde [cytosol]
   Genes: none (spontaneous)

4. Butyrate transport via proton symport, reversible (BUTt2r)
   Butyrate (n-C4:0) [extracellular space] + H+ [extracellular space] <=> Butyrate (n-C4:0) [cytosol] + H+ [cytosol]
   Genes: WP_012568836.1

5. Benzoate transport (diffusion) (BZt)
   Benzoate [extracellular space] <=> Benzoate [cytosol]
   Genes: none (spontaneous)

6. Choline transport via proton symport (CHLt2)
   Choline [extracellular space] + H+ [extracellular space] <=> Choline [cytosol] + H+ [cytosol]

7. CO2 transporter via diffusion (CO2t)
   CO2 [extracellular space] <=> CO2 [cytosol]
   Genes: none (spontaneous)

8. D lactate transport via proton symport (D_LACt2)
   H+ [extracellular space] + D-Lactate [extracellular space] <=> H+ [cytosol] + D-Lactate [cytosol]
   Genes: WP_012568442.1

9. Ethanolamine transport via diffusion  extracellular (ETHAt)
   Ethanolamine [extracellular space] <=> Ethanolamine [cytosol]

10. H2O transport via diffusion (H2Ot)
   H2O [extracellular space] <=> H2O [cytosol]
   Genes: none (spontaneous)

11. H2St
   Hydrogen sulfide [extracellular space] <=> Hydrogen sulfide [cytosol]
   Genes: none (spontaneous)

12. Potassium reversible transport  via proton symport (Kt2r)
   H+ [extracellular space] + Potassium [extracellular space] => H+ [cytosol] + Potassium [cytosol]
   Genes: WP_012567357.1

13. Sodium proton antiporter  HNA is 11 (NAt3_1)
   Sodium [cytosol] + H+ [extracellular space] => H+ [cytosol] + Sodium [extracellular space]
   Genes: WP_012568789.1 or WP_012568790.1 or WP_012568791.1 or WP_012568792.1 or WP_012568793.1 or WP_083759453.1 or WP_085979040.1

14. Ammonia reversible transport (NH4t)
   Ammonium [extracellular space] <=> Ammonium [cytosol]
   Genes: none (spontaneous)

15. NO transport (diffusion) (NOt)
   Nitric oxide [extracellular space] <=> Nitric oxide [cytosol]

16. O2 transport  diffusion (O2t)
   O2 [extracellular space] <=> O2 [cytosol]
   Genes: none (spontaneous)

17. Phosphate reversible transport via symport (PIt2r)
   H+ [extracellular space] + Phosphate [extracellular space] <=> H+ [cytosol] + Phosphate [cytosol]
   Genes: WP_012565439.1

18. Na+/Proline-L symporter (PROt4)
   Sodium [extracellular space] + L-Proline [extracellular space] => Sodium [cytosol] + L-Proline [cytosol]
   Genes: WP_012567862.1

19. Putrescine/ornithine antiporter (PTRCORNt7)
   Ornithine [cytosol] + Putrescine [extracellular space] <=> Putrescine [cytosol] + Ornithine [extracellular space]
   Genes: WP_012566703.1

20. SO4t4 2 (SO4t4_2)
   2 Sodium [extracellular space] + Sulfate [extracellular space] => 2 Sodium [cytosol] + Sulfate [cytosol]
   Genes: WP_012568389.1

21. Spermidine transport out via proton antiport (SPMDt3)
   Spermidine [cytosol] + H+ [extracellular space] => H+ [cytosol] + Spermidine [extracellular space]
   Genes: WP_012566871.1

22. Succinate transport via proton symport (SUCCt2r)
   H+ [extracellular space] + Succinate [extracellular space] <=> H+ [cytosol] + Succinate [cytosol]

23. Urea transport via facilitate diffusion (UREAt)
   Urea [extracellular space] <=> Urea [cytosol]

Genes: WP_012568836.1, WP_012568442.1, WP_012567357.1, WP_012568789.1, WP_012568790.1, WP_012568791.1, WP_012568792.1, WP_012568793.1, WP_083759453.1, WP_085979040.1, WP_012565439.1, WP_012567862.1, WP_012566703.1, WP_012568389.1, WP_012566871.1